A KEGG organism pathway
Organism: Ureibacillus thermophilus (Prokaryotes > Bacteria > Bacilli > Ureibacillus)
Derived from the reference map by orthology, which does not show that the pathway is active here.

Reaction sequence 1
1) Pyruvate => (S)-2-Acetolactate. (S)-2-Acetolactate + CO2 <=> 2 Pyruvate (R00226, EC 2.2.1.6). Catalysed by acetolactate synthase I/II/III large subunit: ilvB (DKZ56_10150); acetolactate synthase I/III small subunit: ilvN (DKZ56_10155).
2) (S)-2-Acetolactate <=> 3-Hydroxy-3-methyl-2-oxobutanoic acid (R05071, EC 1.1.1.86). Catalysed by ketol-acid reductoisomerase: ilvC (DKZ56_10160).
3) 3-Hydroxy-3-methyl-2-oxobutanoic acid <=> (R)-2,3-Dihydroxy-3-methylbutanoate. (R)-2,3-Dihydroxy-3-methylbutanoate + NADP+ <=> 3-Hydroxy-3-methyl-2-oxobutanoic acid + NADPH + H+ (R04440, EC 1.1.1.86). Catalysed by ketol-acid reductoisomerase: ilvC.
- Alternative to steps 2-3: (S)-2-Acetolactate => (R)-2,3-Dihydroxy-3-methylbutanoate. (R)-2,3-Dihydroxy-3-methylbutanoate + NADP+ <=> (S)-2-Acetolactate + NADPH + H+ (R04439, EC 1.1.1.86). Catalysed by ketol-acid reductoisomerase: ilvC.
4) (R)-2,3-Dihydroxy-3-methylbutanoate => 3-Methyl-2-oxobutanoic acid. (R)-2,3-Dihydroxy-3-methylbutanoate <=> 3-Methyl-2-oxobutanoic acid + H2O (R04441, EC 4.2.1.9). Catalysed by dihydroxy-acid dehydratase: ilvD (DKZ56_10145).
5) 3-Methyl-2-oxobutanoic acid => L-Valine. L-Valine + 2-Oxoglutarate <=> 3-Methyl-2-oxobutanoic acid + L-Glutamate (R01214, EC 2.6.1.42). Catalysed by branched-chain amino acid aminotransferase: DKZ56_04115.
6) New starting compound: 2-Oxobutanoate => (S)-2-Aceto-2-hydroxybutanoate. Pyruvate + 2-Oxobutanoate <=> (S)-2-Aceto-2-hydroxybutanoate + CO2 (R08648, EC 2.2.1.6). Catalysed by acetolactate synthase I/II/III large subunit: ilvB; acetolactate synthase I/III small subunit: ilvN.
7) (S)-2-Aceto-2-hydroxybutanoate <=> (R)-3-Hydroxy-3-methyl-2-oxopentanoate (R05069, EC 1.1.1.86). Catalysed by ketol-acid reductoisomerase: ilvC.
8) (R)-3-Hydroxy-3-methyl-2-oxopentanoate <=> (R)-2,3-Dihydroxy-3-methylpentanoate. (R)-2,3-Dihydroxy-3-methylpentanoate + NADP+ <=> (R)-3-Hydroxy-3-methyl-2-oxopentanoate + NADPH + H+ (R05068, EC 1.1.1.86). Catalysed by ketol-acid reductoisomerase: ilvC.
9) (R)-2,3-Dihydroxy-3-methylpentanoate => (S)-3-Methyl-2-oxopentanoic acid. (R)-2,3-Dihydroxy-3-methylpentanoate <=> (S)-3-Methyl-2-oxopentanoic acid + H2O (R05070, EC 4.2.1.9). Catalysed by dihydroxy-acid dehydratase: ilvD.
10) (S)-3-Methyl-2-oxopentanoic acid => L-Isoleucine. L-Isoleucine + 2-Oxoglutarate <=> (S)-3-Methyl-2-oxopentanoic acid + L-Glutamate (R02199, EC 2.6.1.42). Catalysed by branched-chain amino acid aminotransferase: DKZ56_04115.

Reaction sequence 2
1) 3-Methyl-2-oxobutanoic acid + Acetyl-CoA => alpha-Isopropylmalate. alpha-Isopropylmalate + CoA <=> Acetyl-CoA + 3-Methyl-2-oxobutanoic acid + H2O (R01213, EC 2.3.3.13). Catalysed by 2-isopropylmalate synthase: DKZ56_10165.
2) alpha-Isopropylmalate <=> (2R,3S)-3-Isopropylmalate. alpha-Isopropylmalate <=> 2-Isopropylmaleate + H2O (R03968, EC 4.2.1.33). Catalysed by 3-isopropylmalate/(R)-2-methylmalate dehydratase large subunit: leuC (DKZ56_10175); 3-isopropylmalate/(R)-2-methylmalate dehydratase small subunit: leuD (DKZ56_10180). Then: (2R,3S)-3-Isopropylmalate <=> 2-Isopropylmaleate + H2O (R04001, EC 4.2.1.33). Catalysed by 3-isopropylmalate/(R)-2-methylmalate dehydratase large subunit: leuC; 3-isopropylmalate/(R)-2-methylmalate dehydratase small subunit: leuD.
3) (2R,3S)-3-Isopropylmalate => 4-Methyl-2-oxopentanoate. (2R,3S)-3-Isopropylmalate + NAD+ <=> (2S)-2-Isopropyl-3-oxosuccinate + NADH + H+ (R04426, EC 1.1.1.85). Catalysed by 3-isopropylmalate dehydrogenase: leuB (DKZ56_10170). Then: 4-Methyl-2-oxopentanoate + CO2 <=> (2S)-2-Isopropyl-3-oxosuccinate (R01652). Non-enzymatic.

Reaction sequence 3 (genes listed for only part of it)
1) Pyruvate => (R)-2-Methylmalate. Reaction R07399. No gene is listed for this step.
2) (R)-2-Methylmalate => 2-Methylmaleate. (R)-2-Methylmalate <=> 2-Methylmaleate + H2O (R03896, EC 4.2.1.35). Catalysed by 3-isopropylmalate/(R)-2-methylmalate dehydratase large subunit: leuC; 3-isopropylmalate/(R)-2-methylmalate dehydratase small subunit: leuD.
3) 2-Methylmaleate => D-erythro-3-Methylmalate. 2-Methylmaleate + H2O <=> D-erythro-3-Methylmalate (R03898, EC 4.2.1.35). Catalysed by 3-isopropylmalate/(R)-2-methylmalate dehydratase large subunit: leuC; 3-isopropylmalate/(R)-2-methylmalate dehydratase small subunit: leuD.
4) D-erythro-3-Methylmalate => 2-Oxobutanoate. 2-Oxobutanoate + CO2 + NADH + H+ <=> D-erythro-3-Methylmalate + NAD+ (R00994, EC 1.1.1.85). Catalysed by 3-isopropylmalate dehydrogenase: leuB.

Further reactions
- L-Threonine => 2-Oxobutanoate. L-Threonine <=> 2-Oxobutanoate + Ammonia (R00996, EC 4.3.1.19). Catalysed by threonine dehydratase: ilvA (DKZ56_04435).
- 3-Methyl-2-oxobutanoic acid => L-Valine. L-Valine + H2O + NAD+ <=> 3-Methyl-2-oxobutanoic acid + Ammonia + NADH + H+ (R01434, EC 1.4.1.9). Catalysed by leucine dehydrogenase: DKZ56_09620.
- (S)-3-Methyl-2-oxopentanoic acid => L-Isoleucine. L-Isoleucine + NAD+ + H2O <=> (S)-3-Methyl-2-oxopentanoic acid + Ammonia + NADH + H+ (R02196, EC 1.4.1.9). Catalysed by leucine dehydrogenase: DKZ56_09620.
- L-Leucine <=> 4-Methyl-2-oxopentanoate. L-Leucine + H2O + NAD+ <=> 4-Methyl-2-oxopentanoate + Ammonia + NADH + H+ (R01088, EC 1.4.1.9). Catalysed by leucine dehydrogenase: DKZ56_09620.
- L-Leucine <=> 4-Methyl-2-oxopentanoate. L-Leucine + 2-Oxoglutarate <=> 4-Methyl-2-oxopentanoate + L-Glutamate (R01090, EC 2.6.1.42). Catalysed by branched-chain amino acid aminotransferase: DKZ56_04115.

Name of this pathway: Valine, leucine and isoleucine biosynthesis - Ureibacillus thermophilus
KEGG pathway uth00290
Class: Metabolism > Amino acid metabolism

Modules complete in this genome
- Valine/isoleucine biosynthesis, pyruvate => valine / 2-oxobutanoate => isoleucine (M00019)
- Isoleucine biosynthesis, threonine => 2-oxobutanoate => isoleucine (M00570)
- Leucine biosynthesis, 2-oxoisovalerate => 2-oxoisocaproate (M00432)
